# Hippo signaling pathway - Vulpes vulpes (red fox)
KEGG pathway vvp04390
Organism: Vulpes vulpes (red fox) (Eukaryotes > Animals > Mammals > Carnivora)
Derived from the reference map by orthology, which does not show that the pathway is active here.
Class: Environmental Information Processing > Signal transduction

Hippo signaling is an evolutionarily conserved signaling pathway that controls organ size from flies to humans. In humans and mice, the pathway consists of the MST1 and MST2 kinases, their cofactor Salvador and LATS1 and LATS2. In response to high cell densities, activated LATS1/2 phosphorylates the transcriptional coactivators YAP and TAZ, promoting its cytoplasmic localization, leading to cell apoptosis and restricting organ size overgrowth. When the Hippo pathway is inactivated at low cell density, YAP/TAZ translocates into the nucleus to bind to the transcription enhancer factor (TEAD/TEF) family of transcriptional factors to promote cell growth and proliferation. YAP/TAZ also interacts with other transcriptional factors or signaling molecules, by which Hippo pathway-mediated processes are interconnected with those of other key signaling cascades, such as those mediated by TGF-beta and Wnt growth factors.

Interactions and regulation (reference wiring, genes placed by orthology)
* Key: -> activation, -| inhibition, => induced expression, =| repressed expression, --- binding, -+- dissociation, ..> indirect effect, -/- lost interaction, ... state change.
* CRB1/CRB2 --- CRB1/CRB2
* CDH1/112924654 [CDH1] --- CDH1/112924654 [CDH1]
* PARD3 --- PARD6G/PARD6A/PARD6B
* PARD6G/PARD6A/PARD6B --- PRKCZ/PRKCI
* PATJ --- PALS1
* PALS1 --- AMOT
* AMOT --- YAP1/WWTR1
* LIMD1/AJUBA/WTIP -| SAV1; LATS2/LATS1
* LATS2/LATS1 -| YAP1/WWTR1 (phosphorylation)
* the complex of LLGL2/LLGL1 + SCRIB + DLG1 group (DLG1, DLG2, DLG3, DLG4, DLG5) -| YAP1/WWTR1 (indirect effect)
* the complex of WWC1 + NF2 + FRMD1/FRMD6 -> STK3 (indirect effect)
* STK3 -> LATS2/LATS1; MOB1A/MOB1B (phosphorylation)
* BTRC/FBXW11 -| YAP1/WWTR1
* CSNK1D/112908688 [CSNK1E] -| YAP1/WWTR1
* the complex of YAP1/WWTR1 + TP73 => BBC3
* the complex of YAP1/WWTR1 + TEAD3 group (TEAD3, TEAD4, TEAD1, TEAD2) => CCN2; GLI2
* TGFB1/TGFB2/TGFB3 -> TGFBR1/TGFBR2
* TGFBR1/TGFBR2 -> SMAD2/SMAD3 (phosphorylation)
* SMAD2/SMAD3 -> BMPR1A/BMPR1B/BMPR2; SMAD1 (phosphorylation)
* SMAD2/SMAD3 --- SMAD4
* BMPR1A/BMPR1B/BMPR2 -> SMAD1 (phosphorylation)
* SMAD1 --- SMAD4
* the complex of SMAD7 + YAP1 -| TGFBR1/TGFBR2; SMAD2/SMAD3
* RASSF6 -| STK3
* RASSF1 -> STK3
* PPP2CB group (PPP2CB, PPP2CA, PPP2R1B, PPP2R1A, PPP2R2C, PPP2R2A, PPP2R2D, PPP2R2B) -| STK3 (dephosphorylation)
* PPP2CB group -> YAP1/WWTR1 (dephosphorylation)
* the complex of PPP1CA/PPP1CB/PPP1CC + TP53BP2 -> YAP1/WWTR1 (dephosphorylation)
* YAP1/WWTR1 => AREG; BIRC5; ITGB2; FGF1
* the complex of SMAD4 + YAP1/WWTR1 + SMAD2/SMAD3 => SMAD7; SERPINE1; CCN2
* BMP2 group (BMP2, BMP4, BMP5, BMP6, BMP7, BMP8B, GDF5, GDF6, AMH) -> BMPR1A/BMPR1B/BMPR2
* WNT1 group (WNT1, WNT2B, WNT2, WNT3A, WNT3, WNT4, WNT5A, WNT5B, WNT6, WNT7A, WNT7B, WNT8B, WNT8A, WNT9A, WNT9B, WNT10B, WNT10A, WNT11, WNT16) -> FZD7 group (FZD7, FZD1, FZD2, FZD3, FZD4, FZD8, FZD5, FZD6, FZD10, FZD9)
* FZD7 group -> DVL2/DVL1/DVL3
* the complex of CSNK1D/112908688 [CSNK1E] + DVL2/DVL1/DVL3 -| GSK3B
* GSK3B -| the complex of CTNNB1 + APC/APC2 + AXIN1/AXIN2 (phosphorylation)
* the complex of WWTR1 + YWHAZ group (YWHAZ, YWHAB, YWHAQ, YWHAE, YWHAH, YWHAG) -| CSNK1D/112908688 [CSNK1E]
* CTNNB1 -> TCF7 group (TCF7, TCF7L1, TCF7L2, LEF1)
* the complex of SMAD1 + SMAD4 + YAP1 => ID1; ID2
* the complex of TCF7 group + TEAD3 group + YAP1 => AXIN1/AXIN2; NKD1/NKD2; MYC; CCND1/CCND2/CCND3; SOX2; SNAI2; BIRC3/BIRC2/BIRC5
* ACTG1/ACTB -> STK3 (indirect effect)
* CTNNA2/CTNNA1 -> YWHAZ group
* YWHAZ group --- YAP1/WWTR1

Genes
* WNT2B (112907938): protein Wnt-2b isoform X1 [K00182]
* WNT2 (112929869): protein Wnt-2 [K00182]
* WNT3A (112911970): protein Wnt-3a [K00312]
* WNT3 (112920633): proto-oncogene Wnt-3 [K00312]
* WNT4 (112929848): protein Wnt-4 isoform X1 [K00408]
* WNT5A (112909974): protein Wnt-5a isoform X1 [K00444]
* WNT5B (112917420): protein Wnt-5b [K00444]
* WNT6 (112922542): protein Wnt-6 [K00445]
* WNT7A (112914456): protein Wnt-7a [K00572]
* WNT7B (112935842): protein Wnt-7b isoform X1 [K00572]
* WNT8B (112914893): protein Wnt-8b [K00714]
* WNT8A (112921902): protein Wnt-8a [K00714]
* WNT9A (112911976): protein Wnt-9a [K01064]
* WNT9B (112920632): protein Wnt-9b [K01064]
* WNT10B (112921097): protein Wnt-10b [K01357]
* WNT10A (112922477): protein Wnt-10a [K01357]
* WNT11 (112928634): protein Wnt-11 [K01384]
* WNT16 (112910612): protein Wnt-16 [K01558]
* APC (112915436): adenomatous polyposis coli protein isoform X1 [K02085]
* APC2 (112935524): adenomatous polyposis coli protein 2 [K02085]
* CTNNB1 (112921625): catenin beta-1 isoform X1 [K02105]
* AXIN1 (112909128): axin-1 isoform X1 [K02157]
* FZD2 (112910678): frizzled-2 [K02235]
* FZD3 (112926772): frizzled-3 [K02329]
* DVL2 (112924817): segment polarity protein dishevelled homolog DVL-2 isoform X1 [K02353]
* DVL1 (112926150): segment polarity protein dishevelled homolog DVL-1 isoform X1 [K02353]
* DVL3 (112926256): segment polarity protein dishevelled homolog DVL-3 isoform X1 [K02353]
* FZD4 (112932336): frizzled-4 [K02354]
* FZD8 (112921504): LOW QUALITY PROTEIN: frizzled-8 [K02375]
* FZD5 (112922465): frizzled-5 [K02375]
* FZD6 (112916996): frizzled-6 [K02376]
* FZD7 (112922796): frizzled-7 [K02432]
* FZD1 (112923874): frizzled-1 [K02432]
* TCF7 (112917059): LOW QUALITY PROTEIN: transcription factor 7 [K02620]
* FZD10 (112933856): frizzled-10 [K02842]
* FZD9 (112935737): frizzled-9 [K02842]
* GSK3B (112913469): glycogen synthase kinase-3 beta isoform X1 [K03083; EC 2.7.11.26]
* WNT1 (112921098): proto-oncogene Wnt-1 isoform X1 [K03209]
* NKD1 (112929566): naked cuticle [K03213]
* NKD2 (112935441): naked cuticle [K03213]
* BTRC (112915141): F-box/WD repeat-containing protein 1A isoform X1 [K03362]
* FBXW11 (112926170): F-box/WD repeat-containing protein 11 isoform X1 [K03362]
* PPP2R1B (112925972): serine/threonine-protein phosphatase 2A 65 kDa regulatory subunit A beta isoform isoform X1 [K03456]
* PPP2R1A (112931417): serine/threonine-protein phosphatase 2A 65 kDa regulatory subunit A alpha isoform [K03456]
* SERPINE1 (112935788): plasminogen activator inhibitor 1 [K03982]
* PARD3 (112921564): partitioning defective 3 homolog [K04237]
* PPP2R2C (112920859): protein phosphatase 2, regulatory subunit B, gamma isoform X1 [K04354]
* PPP2R2A (112926797): serine/threonine-protein phosphatase 2A 55 kDa regulatory subunit B alpha isoform isoform X1 [K04354]
* PPP2R2D (112928797): serine/threonine-protein phosphatase 2A 55 kDa regulatory subunit B delta isoform isoform X1 [K04354]
* PPP2R2B (112934990): serine/threonine-protein phosphatase 2A 55 kDa regulatory subunit B beta isoform isoform X1 [K04354]
* MYC (112915979): myc proto-oncogene protein [K04377]
* PPP2CB (112916103): serine/threonine-protein phosphatase 2A catalytic subunit beta isoform [K04382; EC 3.1.3.16]
* PPP2CA (112917055): serine/threonine-protein phosphatase 2A catalytic subunit alpha isoform [K04382; EC 3.1.3.16]
* AXIN2 (112920730): axin-2 isoform X1 [K04385]
* TGFBR2 (112921591): TGF-beta receptor type-2 [K04388; EC 2.7.11.30]
* STK3 (112916924): serine/threonine kinase 3 [K04412]
* TCF7L1 (112916685): transcription factor 7-like 1 [K04490]
* TCF7L2 (112916157): transcription factor 7-like 2 isoform X1 [K04491]
* LEF1 (112934208): lymphoid enhancer-binding factor 1 isoform X1 [K04492]
* SMAD2 (112918856): mothers against decapentaplegic homolog 2 isoform X1 [K04500]
* SMAD4 (112919269): mothers against decapentaplegic homolog 4 isoform X1 [K04501]
* CCND1 (112924157): G1/S-specific cyclin-D1 [K04503]
* BMP4 (112921419): bone morphogenetic protein 4 [K04662]
* BMP5 (112914082): bone morphogenetic protein 5 [K04663]
* GDF5 (112928214): growth differentiation factor 5 [K04664]
* AMH (112935532): anti-mullerian hormone [K04665]
* BMPR2 (112922861): bone morphogenetic protein receptor type-2 [K04671; EC 2.7.11.30]
* BMPR1A (112925199): bone morphogenetic protein receptor type-1A [K04673; EC 2.7.11.30]
* TGFBR1 (112930794): TGF-beta receptor type-1 [K04674; EC 2.7.11.30]
* SMAD1 (112934678): mothers against decapentaplegic homolog 1 [K04676]
* ID1 (112909905): DNA-binding protein inhibitor ID-1 [K04680]
* 112924654: cadherin-1-like [K05689]
* CDH1 (112929524): cadherin-1 [K05689]
* CTNNA2 (112916691): catenin alpha-2 isoform X1 [K05691]
* CTNNA1 (112921969): catenin alpha-1 [K05691]
* ACTG1 (112920888): LOW QUALITY PROTEIN: actin, cytoplasmic 2 [K05692]
* ACTB (112929326): LOW QUALITY PROTEIN: actin, cytoplasmic 1 [K05692]
* SNAI2 (112929216): snail 2 [K05706]
* PRKCI (112926694): protein kinase C iota type [K06069; EC 2.7.11.13]
* PALS1 (112927182): MAGUK p55 subfamily member 5 isoform X1 [K06091]
* PATJ (112926080): inaD-like protein isoform X1 [K06092]
* PARD6G (112919260): partitioning defective 6 homolog gamma [K06093]
* PARD6A (112929426): partitioning defective 6 homolog alpha isoform X1 [K06093]
* PARD6B (112931916): partitioning defective 6 homolog beta [K06093]
* LLGL2 (112920794): lethal(2) giant larvae protein homolog 2 [K06094]
* LLGL1 (112924955): lethal(2) giant larvae protein homolog 1 [K06094]
* PPP1CA (112924187): serine/threonine-protein phosphatase PP1-alpha catalytic subunit [K06269; EC 3.1.3.16]
* PPP1CB (112933024): serine/threonine-protein phosphatase PP1-beta catalytic subunit [K06269; EC 3.1.3.16]
* PPP1CC (112935190): serine/threonine-protein phosphatase PP1-gamma catalytic subunit isoform X1 [K06269; EC 3.1.3.16]
* ITGB2 (112909536): integrin beta-2 isoform X1 [K06464]
* YWHAE (112933041): 14-3-3 protein epsilon isoform X1 [K06630]
* MOB1A (112916729): MOB kinase activator 1 [K06685]
* MOB1B (112923683): MOB kinase activator 1 [K06685]
* CCN2 (112912250): connective tissue growth factor (insulin-like growth factor-binding protein 8) [K06827]
* BIRC5 (112920853): baculoviral IAP repeat-containing protein 5 [K08731]
* LATS2 (112918602): serine/threonine-protein kinase LATS2 [K08791; EC 2.7.11.1]
* LATS1 (112919515): serine/threonine-protein kinase LATS1 isoform X1 [K08791; EC 2.7.11.1]
* CSNK1D (112920921): casein kinase I isoform X1 [K08959; EC 2.7.11.1]
* 112908688: casein kinase I isoform X1 [K08960; EC 2.7.11.1]
* TEAD3 (112914140): transcriptional enhancer factor [K09448]
* TEAD4 (112917388): transcriptional enhancer factor [K09448]
* TEAD1 (112927058): transcriptional enhancer factor [K09448]
* TEAD2 (112931268): transcriptional enhancer factor [K09448]
* AREG (112909235): amphiregulin [K09782]
* RASSF1 (112911060): Ras association domain-containing protein 1 [K09850]
* RASSF6 (112909249): Ras association domain-containing protein 6 [K09854]
* BBC3 (112931366): LOW QUALITY PROTEIN: bcl-2-binding component 3 [K10132]
* TP73 (112924708): tumor protein p73 [K10148]
* CCND2 (112917379): G1/S-specific cyclin-D2 [K10151]
* CCND3 (112913983): G1/S-specific cyclin-D3 isoform X1 [K10152]
* DLG4 (112924816): discs large protein 4 [K11828]
* DLG2 (112932292): disks large homolog 2 isoform X1 [K12075]
* DLG1 (112913543): disks large homolog 1 isoform X1 [K12076]
* TGFB1 (112928349): transforming growth factor beta-1 isoform X1 [K13375]
* TGFB2 (112914338): transforming growth factor beta-2 isoform X1 [K13376]
* TGFB3 (112927298): transforming growth factor beta-3 [K13377]
* BMPR1B (112932648): bone morphogenetic protein receptor type-1B isoform X1 [K13578; EC 2.7.11.30]
* BIRC3 (112925935): baculoviral IAP repeat-containing protein 3 [K16060]
* BIRC2 (112925936): baculoviral IAP repeat-containing protein 2 [K16060]
* SCRIB (112911155): protein scribble homolog [K16175]
* YWHAZ (112916971): 14-3-3 protein zeta/delta [K16197]
* YWHAB (112920076): 14-3-3 protein beta/alpha [K16197]
* YWHAQ (112927727): 14-3-3 protein theta [K16197]
* YWHAH (112909830): 14-3-3 protein eta [K16198]
* YWHAG (112935798): 14-3-3 protein gamma [K16198]
* BMP6 (112920438): bone morphogenetic protein 6 [K16620]
* BMP7 (112932229): bone morphogenetic protein 7 [K16621]
* BMP8B (112908263): bone morphogenetic protein 8B-like [K16622]
* CRB1 (112910980): protein crumbs [K16681]
* CRB2 (112927813): protein crumbs [K16681]
* LIMD1 (112912582): LIM domain-containing protein 1 [K16682]
* AJUBA (112926500): LIM domain-containing protein ajuba isoform X1 [K16682]
* WTIP (112928431): Wilms tumor protein 1-interacting protein isoform X1 [K16682]
* NF2 (112909870): merlin [K16684]
* WWC1 (112926443): protein KIBRA [K16685]
* SAV1 (112921446): scaffold protein salvador [K16686]
* YAP1 (112925903): transcriptional coactivator YAP1 [K16687]
* SOX2 (112926204): transcription factor SOX2 (SOX group B) [K16796]
* GLI2 (112934344): zinc finger protein GLI2 [K16798]
* AMOT (112908430): angiomotin [K16819]
* WWTR1 (112932817): WW domain-containing transcription regulator protein 1 [K16820]
* FRMD1 (112932961): FERM domain-containing protein 1 [K16821]
* FRMD6 (112921437): FERM domain-containing protein 6 [K16822]
* TP53BP2 (112923579): apoptosis-stimulating of p53 protein 2 isoform X1 [K16823]
* ID2 (112927740): DNA-binding protein inhibitor ID2 [K17693]
* FGF1 (112934748): fibroblast growth factor 1 isoform X1 [K18496]
* PRKCZ (112926173): protein kinase C zeta type isoform X1 [K18952; EC 2.7.11.13]
* SMAD7 (112925324): mothers against decapentaplegic homolog 7 [K19631]
* GDF6 (112931684): growth differentiation factor 6 [K20012]
* DLG3 (112907643): disks large homolog 3 isoform X1 [K21098]
* BMP2 (112930056): bone morphogenetic protein 2 [K21283]
* SMAD3 (112929830): mothers against decapentaplegic homolog 3 [K23605]
* DLG5 (112924809): discs large protein 5 [K24050]
